A KEGG organism pathway
Organism: Paenibacillus amylolyticus (Prokaryotes > Bacteria > Bacilli > Paenibacillus)
Derived from the reference map by orthology, which does not show that the pathway is active here.

Reaction sequence 1 (genes listed for only part of it):
Step 1: Pyruvate => (R)-2-Methylmalate. Reaction R07399. No gene is listed for this step.
Step 2: (R)-2-Methylmalate <=> 2-Methylmaleate. (R)-2-Methylmalate <=> 2-Methylmaleate + H2O (R03896, EC 4.2.1.35). Catalysed by 3-isopropylmalate/(R)-2-methylmalate dehydratase large subunit: leuC (V6668_18690); 3-isopropylmalate/(R)-2-methylmalate dehydratase small subunit: leuD (V6668_18685).
Step 3: 2-Methylmaleate <=> D-erythro-3-Methylmalate. 2-Methylmaleate + H2O <=> D-erythro-3-Methylmalate (R03898, EC 4.2.1.35). Catalysed by 3-isopropylmalate/(R)-2-methylmalate dehydratase large subunit: leuC; 3-isopropylmalate/(R)-2-methylmalate dehydratase small subunit: leuD.
Step 4: D-erythro-3-Methylmalate <=> 2-Oxobutanoate. 2-Oxobutanoate + CO2 + NADH + H+ <=> D-erythro-3-Methylmalate + NAD+ (R00994, EC 1.1.1.85). Catalysed by 3-isopropylmalate dehydrogenase: leuB (V6668_08965).

Further reactions:
* Pyruvate => (S)-2-Acetolactate. (S)-2-Acetolactate + CO2 <=> 2 Pyruvate (R00226, EC 2.2.1.6). Catalysed by acetolactate synthase I/II/III large subunit: ilvB (V6668_08940); acetolactate synthase I/III small subunit: ilvN (V6668_08945).
* Itaconate <=> Itaconyl-CoA. ATP + Itaconate + CoA <=> ADP + Orthophosphate + Itaconyl-CoA (R02404, EC 6.2.1.5). Catalysed by succinyl-CoA synthetase alpha subunit: sucD (V6668_11350); succinyl-CoA synthetase beta subunit: sucC (V6668_11345).

The pathway described above: C5-Branched dibasic acid metabolism - Paenibacillus amylolyticus
KEGG pathway pamy00660
Class: Metabolism > Carbohydrate metabolism
